Organism: Punica granatum
Source: MapMan bin assignment (PLAZA 5.0)

Genes assigned to this bin (4):
PGR042G0416, PGR083G1754, PGR102G3229, PGR142G0357

MapMan bin: Secondary metabolism > terpenoids > mevalonate pathway > 3-hydroxy-3-methylglutaryl-CoA reductase
Identifier: 9.1.1.3
Parent bin: Secondary metabolism > terpenoids > mevalonate pathway
